Carbohydrate metabolism > nucleotide sugar biosynthesis > GDP-L-fucose biosynthesis > salvage biosynthesis > bifunctional L-fucokinase and GDP-L-fucose pyrophosphorylase
Oryza sativa ssp. indica, MapMan bin assignment (PLAZA 5.0)

Identifier: 3.13.2.2.1
Parent bin: Carbohydrate metabolism > nucleotide sugar biosynthesis > GDP-L-fucose biosynthesis > salvage biosynthesis

Genes assigned to this bin (1):
- OsR498G0305116800.01
